EMBL GEMs Helcococcus kunzii ATCC 51366: Nucleotide Salvage Pathway
Organism: Helcococcus kunzii ATCC 51366
80 reactions and 28 genes.
The model file names no subsystems; reactions are grouped by the subsystem or pathway that their identifiers have in BiGG, VMH, KEGG or MetaCyc, so a group may be only a fragment of its pathway.

1. 2',3'-cyclic-nucleotide phosphodiesterase (UMP) (periplasm), EC 3.1.4.16
   2',3'-Cyclic UMP + H2O -> 3'-UMP + H+  (periplasm)
   Genes: HMPREF9709_RS07805 [WP_005399067_1]

2. 3'-nucleotidase (UMP) (periplasm), EC 3.1.3.6
   3'-UMP + H2O -> Phosphate + Uridine  (periplasm)
   Genes: HMPREF9709_RS07805 [WP_005399067_1]

3. 2',3'-cyclic-nucleotide phosphodiesterase (CMP) (periplasm), EC 3.1.4.16
   2',3'-Cyclic CMP + H2O -> 3'-cmp + H+  (periplasm)
   Genes: HMPREF9709_RS07805 [WP_005399067_1]

4. 3'-nucleotidase (CMP) (periplasm), EC 3.1.3.6
   3'-cmp + H2O -> Cytidine + Phosphate  (periplasm)
   Genes: HMPREF9709_RS07805 [WP_005399067_1]

5. 2',3'-cyclic-nucleotide phosphodiesterase (AMP) (periplasm), EC 3.1.4.16
   2',3'-Cyclic AMP + H2O -> 3'-AMP + H+  (periplasm)
   Genes: HMPREF9709_RS07805 [WP_005399067_1]

6. 3'-nucleotidase (AMP) (periplasm), EC 3.1.3.6
   3'-AMP + H2O -> Adenosine + Phosphate  (periplasm)
   Genes: HMPREF9709_RS07805 [WP_005399067_1]

7. 2',3'-cyclic-nucleotide phosphodiesterase (GMP) (periplasm), EC 3.1.4.16
   2',3'-Cyclic GMP + H2O -> 3'-GMP + H+  (periplasm)
   Genes: HMPREF9709_RS07805 [WP_005399067_1]

8. 3'-nucleotidase (GMP) (periplasm), EC 3.1.3.6
   3'-GMP + H2O -> Guanosine + Phosphate  (periplasm)
   Genes: HMPREF9709_RS07805 [WP_005399067_1]

9. Adenylate kinase, EC 2.7.4.3
   AMP + ATP <-> 2 ADP  (cytosol)
   Genes: HMPREF9709_RS05630 [WP_005398618_1]

10. Adentylate kinase (GTP), EC 2.7.4.4
   AMP + GTP <-> ADP + GDP  (cytosol)
   Genes: gmk [WP_005398256_1] or HMPREF9709_RS05630 [WP_005398618_1]

11. Ap4A synthetase, EC 2.7.7
   2 ATP + H+ -> P1,P4-Bis(5'-adenosyl) tetraphosphate + Diphosphate  (cytosol)
   Genes: lysS [WP_005398233_1]

12. Ap4A hydrolase, EC 3.6.1.41
   P1,P4-Bis(5'-adenosyl) tetraphosphate + H2O -> 2 ADP + 2 H+  (cytosol)

13. ATP amine hydrolysis (spontaneous), EC 3.5.4.18
   ATP + H+ + H2O -> ITP + Ammonium  (cytosol)
   Genes: none (spontaneous)

14. Adentylate kinase (ITP)
   AMP + ITP <-> ADP + IDP  (cytosol)
   Genes: HMPREF9709_RS05630 [WP_005398618_1]

15. Nucleoside-triphosphatase (ITP), EC 3.6.1.5
   H2O + ITP -> H+ + IDP + Phosphate  (cytosol)
   Genes: rsgA [WP_005398241_1]

16. Nucleoside triphosphate pyrophosphorylase (itp), EC 3.6.1.8
   H2O + ITP -> H+ + IMP + Diphosphate  (cytosol)
   Genes: rdgB [WP_005398483_1]

17. Cytosine deaminase, EC 3.5.4.1
   Cytosine + H+ + H2O -> Ammonium + Uracil  (cytosol)
   Genes: tadA [WP_005397452_1]

18. Deoxyuridine phosphorylase, EC 2.4.2.4
   Deoxyuridine + Phosphate <-> 2-Deoxy-D-ribose 1-phosphate + Uracil  (cytosol)
   Genes: HMPREF9709_RS00640 [WP_005396957_1] or HMPREF9709_RS01380 [WP_005397206_1] or deoD [WP_005398574_1]

19. Purine-nucleoside phosphorylase (Deoxyadenosine), EC 2.4.2.1
   Deoxyadenosine + Phosphate <-> 2-Deoxy-D-ribose 1-phosphate + Adenine  (cytosol)
   Genes: HMPREF9709_RS01380 [WP_005397206_1] or deoD [WP_005398574_1]

20. Purine-nucleoside phosphorylase (Deoxyguanosine), EC 2.4.2.4
   Deoxyguanosine + Phosphate <-> 2-Deoxy-D-ribose 1-phosphate + Guanine  (cytosol)
   Genes: HMPREF9709_RS01380 [WP_005397206_1] or deoD [WP_005398574_1]

21. Purine-nucleoside phosphorylase (Deoxyinosine), EC 2.4.2.4
   Deoxyinosine + Phosphate <-> 2-Deoxy-D-ribose 1-phosphate + Hypoxanthine  (cytosol)
   Genes: HMPREF9709_RS01380 [WP_005397206_1] or deoD [WP_005398574_1]

22. Thymidine phosphorylase, EC 2.4.2.4
   Phosphate + Thymidine <-> 2-Deoxy-D-ribose 1-phosphate + Thymine  (cytosol)
   Genes: HMPREF9709_RS00640 [WP_005396957_1]

23. Hypoxanthine phosphoribosyltransferase (Hypoxanthine), EC 2.4.2.8
   Hypoxanthine + 5-Phospho-alpha-D-ribose 1-diphosphate -> IMP + Diphosphate  (cytosol)
   Genes: hpt [WP_005397763_1] or hpt [WP_005397920_1]

24. Purine-nucleoside phosphorylase (Inosine), EC 2.4.2.15
   Inosine + Phosphate <-> Hypoxanthine + Alpha-D-Ribose 1-phosphate  (cytosol)
   Genes: HMPREF9709_RS01380 [WP_005397206_1] or deoD [WP_005398574_1]

25. Purine-nucleoside phosphorylase (Adenosine), EC 2.4.2.1
   Adenosine + Phosphate <-> Adenine + Alpha-D-Ribose 1-phosphate  (cytosol)
   Genes: HMPREF9709_RS01380 [WP_005397206_1] or deoD [WP_005398574_1]

26. Adenine phosphoribosyltransferase, EC 2.4.2.8
   Adenine + 5-Phospho-alpha-D-ribose 1-diphosphate -> AMP + Diphosphate  (cytosol)
   Genes: HMPREF9709_RS01825 [WP_005397385_1] or purR [WP_005399188_1]

27. Purine-nucleoside phosphorylase (Guanosine), EC 2.4.2.15
   Guanosine + Phosphate <-> Guanine + Alpha-D-Ribose 1-phosphate  (cytosol)
   Genes: HMPREF9709_RS01380 [WP_005397206_1] or deoD [WP_005398574_1]

28. Guanine phosphoribosyltransferase, EC 2.4.2.8
   Guanine + 5-Phospho-alpha-D-ribose 1-diphosphate -> GMP + Diphosphate  (cytosol)
   Genes: HMPREF9709_RS01825 [WP_005397385_1] or hpt [WP_005397763_1] or hpt [WP_005397920_1]

29. Guanylate kinase (GMP:ATP), EC 2.7.4.8
   ATP + GMP <-> ADP + GDP  (cytosol)
   Genes: gmk [WP_005398256_1]

30. 5'-nucleotidase (GMP), EC 3.1.3.5
   GMP + H2O -> Guanosine + Phosphate  (cytosol)
   Genes: HMPREF9709_RS05955 [WP_005398686_1]

31. Purine-nucleoside phosphorylase (Xanthosine), EC 2.4.2.1
   Phosphate + Xanthosine <-> Alpha-D-Ribose 1-phosphate + Xanthine  (cytosol)
   Genes: HMPREF9709_RS01380 [WP_005397206_1] or deoD [WP_005398574_1]

32. Pyrimidine-nucleoside phosphorylase (uracil), EC 2.4.2.3
   Phosphate + Uridine <-> Alpha-D-Ribose 1-phosphate + Uracil  (cytosol)
   Genes: HMPREF9709_RS00640 [WP_005396957_1]

33. Uracil phosphoribosyltransferase, EC 2.4.2.9
   5-Phospho-alpha-D-ribose 1-diphosphate + Uracil -> Diphosphate + UMP  (cytosol)
   Genes: upp [WP_005396809_1]

34. 5'-nucleotidase (UMP), EC 3.1.3.5
   H2O + UMP -> Phosphate + Uridine  (cytosol)
   Genes: HMPREF9709_RS05955 [WP_005398686_1]

35. Uridine kinase  ATPUridine, EC 2.7.1.48
   ATP + Uridine -> ADP + H+ + UMP  (cytosol)
   Genes: udk [WP_005398664_1]

36. UMP kinase, EC 2.7.4.4
   ATP + UMP <-> ADP + UDP  (cytosol)
   Genes: pyrH [WP_005398070_1] or cmk [WP_005398128_1]

37. Uridine kinase (GTP:Uridine), EC 2.7.1.48
   GTP + Uridine -> GDP + H+ + UMP  (cytosol)
   Genes: udk [WP_005398664_1]

38. Cytidylate kinase (CMP), EC 2.7.4.25
   ATP + CMP <-> ADP + CDP  (cytosol)
   Genes: cmk [WP_005398128_1]

39. Ribonucleoside-diphosphate reductase (CDP), EC 1.17.4.1
   CDP + Reduced thioredoxin -> DCDP + H2O + Oxidized thioredoxin  (cytosol)
   Genes: HMPREF9709_RS08485 [WP_005399203_1]

40. Cytidylate kinase (dCMP), EC 2.7.4.25
   ATP + DCMP <-> ADP + DCDP  (cytosol)
   Genes: cmk [WP_005398128_1]

41. Deoxyadenylate kinase, EC 2.7.4.3
   ATP + DAMP <-> ADP + DADP  (cytosol)
   Genes: HMPREF9709_RS04820 [WP_005398398_1] or HMPREF9709_RS05630 [WP_005398618_1]

42. Deoxyguanylate kinase (dGMP:ATP), EC 2.7.4.8
   ATP + DGMP <-> ADP + DGDP  (cytosol)
   Genes: gmk [WP_005398256_1]

43. GTP amine hydrolysis (spontaneous)
   GTP + H+ + H2O -> Ammonium + XTP  (cytosol)
   Genes: none (spontaneous)

44. Nucleoside triphosphate pyrophosphorylase (xtp), EC 3.6.1.66
   H2O + XTP -> H+ + Diphosphate + Xanthosine 5'-phosphate  (cytosol)
   Genes: rdgB [WP_005398483_1]

45. 5'-nucleotidase (XMP), EC 3.1.3.5
   H2O + Xanthosine 5'-phosphate -> Phosphate + Xanthosine  (cytosol)
   Genes: HMPREF9709_RS05955 [WP_005398686_1]

46. Xanthosine hydrolase, EC 3.2.2.1
   H2O + Xanthosine -> D-Ribose + Xanthine  (cytosol)

47. Nucleoside-diphosphate kinase (ATP:UDP), EC 2.7.4.6
   ATP + UDP <-> ADP + UTP  (cytosol)

48. Ribonucleoside triphosphate reductase  UTP, EC 1.17.4.2
   Reduced thioredoxin + UTP -> DUTP + H2O + Oxidized thioredoxin  (cytosol)
   Genes: nrdD [WP_005397854_1]

49. DUTP diphosphatase, EC 3.6.1.23
   DUTP + H2O -> DUMP + H+ + Diphosphate  (cytosol)
   Genes: WP_040463884.1

50. 5'-nucleotidase (dUMP), EC 3.1.3.89
   DUMP + H2O -> Deoxyuridine + Phosphate  (cytosol)
   Genes: HMPREF9709_RS05955 [WP_005398686_1]

51. Deoxyuridine kinase (ATP:Deoxyuridine), EC 2.7.1.21
   ATP + Deoxyuridine -> ADP + DUMP + H+  (cytosol)
   Genes: HMPREF9709_RS02105 [WP_005397497_1]

52. Thymidylate synthase, EC 2.1.1.45
   DUMP + 5,10-Methylenetetrahydrofolate -> 7,8-Dihydrofolate + DTMP  (cytosol)
   Genes: HMPREF9709_RS05365 [WP_005398548_1]

53. DTMP kinase, EC 2.7.4.9
   ATP + DTMP <-> ADP + DTDP  (cytosol)
   Genes: tmk [WP_005396846_1]

54. Nucleoside-diphosphate kinase (ATP:dTDP), EC 2.7.4.6
   ATP + DTDP <-> ADP + DTTP  (cytosol)

55. 5'-nucleotidase (dTMP), EC 3.1.3.89
   DTMP + H2O -> Phosphate + Thymidine  (cytosol)
   Genes: HMPREF9709_RS05955 [WP_005398686_1]

56. Thymidine kinase (ATP:thymidine), EC 2.7.1.21
   ATP + Thymidine -> ADP + DTMP + H+  (cytosol)
   Genes: HMPREF9709_RS02105 [WP_005397497_1]

57. Uridylate kinase (dUMP), EC 2.7.4.9
   ATP + DUMP <-> ADP + DUDP  (cytosol)
   Genes: tmk [WP_005396846_1] or pyrH [WP_005398070_1] or cmk [WP_005398128_1]

58. Nicotinate-nucleotide adenylyltransferase, EC 2.7.7.18
   ATP + H+ + Nicotinate D-ribonucleotide <-> Deamino-NAD+ + Diphosphate  (cytosol)
   Genes: nadD [WP_005397944_1]

59. 5'-nucleotidase (dCMP), EC 3.1.3.89
   DCMP + H2O -> Deoxycytidine + Phosphate  (cytosol)
   Genes: HMPREF9709_RS05955 [WP_005398686_1]

60. Deoxycytidine deaminase, EC 3.5.4.5
   Deoxycytidine + H+ + H2O -> Deoxyuridine + Ammonium  (cytosol)
   Genes: HMPREF9709_RS00635 [WP_005396955_1]

61. 5'-nucleotidase (CMP), EC 3.1.3.91
   CMP + H2O -> Cytidine + Phosphate  (cytosol)
   Genes: HMPREF9709_RS05955 [WP_005398686_1]

62. Cytidine deaminase, EC 3.5.4.5
   Cytidine + H+ + H2O -> Ammonium + Uridine  (cytosol)
   Genes: HMPREF9709_RS00635 [WP_005396955_1]

63. ATP:cytidine 5'-phosphotransferase, EC 2.7.1.48
   ATP + Cytidine -> ADP + CMP + H+  (cytosol)
   Genes: udk [WP_005398664_1]

64. Cytidine kinase (GTP), EC 2.7.1.48
   Cytidine + GTP -> CMP + GDP + H+  (cytosol)
   Genes: udk [WP_005398664_1]

65. 5'-nucleotidase (dAMP), EC 3.1.3.89
   DAMP + H2O -> Deoxyadenosine + Phosphate  (cytosol)
   Genes: HMPREF9709_RS05955 [WP_005398686_1]

66. 5'-nucleotidase (AMP), EC 3.1.3.5
   AMP + H2O -> Adenosine + Phosphate  (cytosol)
   Genes: HMPREF9709_RS05955 [WP_005398686_1]

67. Adenosine kinase, EC 2.7.1.74
   Adenosine + ATP -> ADP + AMP + H+  (cytosol)
   Genes: HMPREF9709_RS05315 [WP_005398534_1] or HMPREF9709_RS05630 [WP_005398618_1]

68. 5'-nucleotidase (dGMP), EC 3.1.3.89
   DGMP + H2O -> Deoxyguanosine + Phosphate  (cytosol)
   Genes: HMPREF9709_RS05955 [WP_005398686_1]

69. Nucleoside-triphosphatase (GTP), EC 3.6.5.6
   GTP + H2O -> GDP + H+ + Phosphate  (cytosol)
   Genes: rsgA [WP_005398241_1]

70. Nucleoside-triphosphatase (CTP), EC 3.6.1.5
   CTP + H2O -> CDP + H+ + Phosphate  (cytosol)
   Genes: rsgA [WP_005398241_1]

71. Ribonucleoside-diphosphate reductase (ADP), EC 1.17.4.1
   ADP + Reduced thioredoxin -> DADP + H2O + Oxidized thioredoxin  (cytosol)
   Genes: HMPREF9709_RS08485 [WP_005399203_1]

72. Ribonucleoside-diphosphate reductase (GDP), EC 1.17.4.1
   GDP + Reduced thioredoxin -> DGDP + H2O + Oxidized thioredoxin  (cytosol)
   Genes: HMPREF9709_RS08485 [WP_005399203_1]

73. Ribonucleoside-diphosphate reductase (UDP), EC 1.17.4.1
   Reduced thioredoxin + UDP -> DUDP + H2O + Oxidized thioredoxin  (cytosol)
   Genes: HMPREF9709_RS08485 [WP_005399203_1]

74. Ribonucleoside-diphosphate reductase (UDP) (glutaredoxin)
   Glutaredoxin (reduced) + UDP -> DUDP + Glutaredoxin (oxidized) + H2O  (cytosol)

75. Ribonucleoside triphosphate reductase  ATP, EC 1.17.4.2
   ATP + Reduced thioredoxin -> DATP + H2O + Oxidized thioredoxin  (cytosol)
   Genes: nrdD [WP_005397854_1]

76. DATP amine hydrolysis (spontaneous)
   DATP + H+ + H2O -> DITP + Ammonium  (cytosol)
   Genes: none (spontaneous)

77. Nucleoside triphosphate pyrophosphorylase (ditp), EC 3.6.1.66
   DITP + H2O -> DIMP + H+ + Diphosphate  (cytosol)
   Genes: rdgB [WP_005398483_1]

78. 5'-nucleotidase (dIMP)
   DIMP + H2O -> Deoxyinosine + Phosphate  (cytosol)

79. Ribonucleoside triphosphate reductase  GTP, EC 1.17.4.2
   GTP + Reduced thioredoxin -> DGTP + H2O + Oxidized thioredoxin  (cytosol)
   Genes: nrdD [WP_005397854_1]

80. Ribonucleoside triphosphate reductase  CTP, EC 1.17.4.2
   CTP + Reduced thioredoxin -> DCTP + H2O + Oxidized thioredoxin  (cytosol)
   Genes: nrdD [WP_005397854_1]